Organism: Acinetobacter marinus. Proteins placed by automatic annotation (unreviewed entries).

Sub-pathway: L-histidine from 5-phospho-alpha-D-ribose 1-diphosphate
Step 1 of 9: ATP phosphoribosyltransferase (EC 2.4.2.17). Genes: hisG (SAMN05421749_103203, A0A1G6J0W0)
  1-(5-phospho-beta-D-ribosyl)-ATP + diphosphate = 5-phospho-alpha-D-ribose 1-diphosphate + ATP [RHEA:18473]
Step 3 of 9: phosphoribosyl-AMP cyclohydrolase (EC 3.5.4.19); phosphoribosyl-ATP diphosphatase (EC 3.6.1.31). Genes: hisI (SAMN05421749_10413, A0A1G6KD10)
  1-(5-phospho-beta-D-ribosyl)-5'-AMP + H2O = 1-(5-phospho-beta-D-ribosyl)-5-[(5-phospho-beta-D-ribosylamino)methylideneamino]imidazole-4-carboxamide [RHEA:20049]
  1-(5-phospho-beta-D-ribosyl)-ATP + H2O = 1-(5-phospho-beta-D-ribosyl)-5'-AMP + diphosphate + H(+) [RHEA:22828]
Step 4 of 9: 1-(5-phosphoribosyl)-5-[(5-phosphoribosylamino)methylideneamino]imidazole-4-carboxamide isomerase (EC 5.3.1.16). Genes: hisA (SAMN05421749_102291, A0A1G6HIS3)
  1-(5-phospho-beta-D-ribosyl)-5-[(5-phospho-beta-D-ribosylamino)methylideneamino]imidazole-4-carboxamide = 5-[(5-phospho-1-deoxy-D-ribulos-1-ylimino)methylamino]-1-(5-phospho-beta-D-ribosyl)imidazole-4-carboxamide [RHEA:15469]
Step 5 of 9: imidazole glycerol-phosphate synthase (EC 4.3.2.10). Genes: hisF (SAMN05421749_102331, A0A1G6HJP0)
  5-[(5-phospho-1-deoxy-D-ribulos-1-ylimino)methylamino]-1-(5-phospho-beta-D-ribosyl)imidazole-4-carboxamide + L-glutamine = D-erythro-1-(imidazol-4-yl)glycerol 3-phosphate + 5-amino-1-(5-phospho-beta-D-ribosyl)imidazole-4-carboxamide + L-glutamate + H(+) [RHEA:24793]
Step 5 of 9: imidazole glycerol-phosphate synthase (EC 4.3.2.10); glutaminase (EC 3.5.1.2). Genes: hisH (SAMN05421749_10929, A0A1G6NAB8)
  5-[(5-phospho-1-deoxy-D-ribulos-1-ylimino)methylamino]-1-(5-phospho-beta-D-ribosyl)imidazole-4-carboxamide + L-glutamine = D-erythro-1-(imidazol-4-yl)glycerol 3-phosphate + 5-amino-1-(5-phospho-beta-D-ribosyl)imidazole-4-carboxamide + L-glutamate + H(+) [RHEA:24793]
  L-glutamine + H2O = L-glutamate + NH4(+) [RHEA:15889]
Step 6 of 9: imidazoleglycerol-phosphate dehydratase (EC 4.2.1.19). Genes: hisB (SAMN05421749_10930, A0A1G6NA56)
  D-erythro-1-(imidazol-4-yl)glycerol 3-phosphate = 3-(imidazol-4-yl)-2-oxopropyl phosphate + H2O [RHEA:11040]
Step 7 of 9: histidinol-phosphate transaminase (EC 2.6.1.9). Genes: hisC (SAMN05421749_103205, A0A1G6J1H7)
  L-histidinol phosphate + 2-oxoglutarate = 3-(imidazol-4-yl)-2-oxopropyl phosphate + L-glutamate [RHEA:23744]
Step 9 of 9: histidinol dehydrogenase (EC 1.1.1.23). Genes: hisD (SAMN05421749_103204, A0A1G6J132)
  L-histidinol + 2 NAD(+) + H2O = L-histidine + 2 NADH + 3 H(+) [RHEA:20641]

Not placed at a step:
Other members. Genes: hisZ (SAMN05421749_101667, A0A1G6H2X2)

Pathway: L-histidine biosynthesis (amino-acid biosynthesis) in Acinetobacter marinus.
